Monobactam biosynthesis - Fretibacter rubidus
KEGG pathway frb00261
Organism: Fretibacter rubidus (Prokaryotes > Bacteria > Alphaproteobacteria > Fretibacter)
The steps and any description are KEGG's general ones. This genome's genes are matched to them by orthology.
Only part of this genome's gene assignments is listed here.
Class: Metabolism > Biosynthesis of other secondary metabolites

Monobactams are beta-lactam antibiotics containing a monocyclic beta-lactam nucleus, which is structurally different from penicillin and cephalosporin core structures with another fused ring. This diagram shows biosynthesis of nocardicin A, a naturally occurring monobactam, via the pentapeptide formed by condensation of L-4-hydroxyphenylglycine (L-pHPG), L-arginine and L-serine. Other naturally occurring monobactams are also shown but the biosynthetic pathway is not yet fully characterized. Sulfazecin and other 3-aminomonobactamic acid derivatives are derived from serine or threonine, and tabtoxinine-beta-lactam is a phytotoxin. Aztreonam, a synthetic monobactam originally isolated as SQ 26,180 from Chromobacterium violaceum, is the first clinically used monobactam.

Reactions:
  Sulfate => Adenylyl sulfate. ATP + Sulfate <=> Diphosphate + Adenylyl sulfate (R00529, EC 2.7.7.4). Catalysed by bifunctional enzyme CysN/CysC: cysN (AB6B37_06560); sulfate adenylyltransferase subunit 2: cysD (AB6B37_06555).
  Pyruvate + L-Aspartate 4-semialdehyde => (2S,4S)-4-Hydroxy-2,3,4,5-tetrahydrodipicolinate. L-Aspartate 4-semialdehyde + Pyruvate <=> (2S,4S)-4-Hydroxy-2,3,4,5-tetrahydrodipicolinate + H2O (R10147, EC 4.3.3.7). Catalysed by 4-hydroxy-tetrahydrodipicolinate synthase: dapA (AB6B37_06130).
  (2S,4S)-4-Hydroxy-2,3,4,5-tetrahydrodipicolinate => 2,3,4,5-Tetrahydrodipicolinate. 2,3,4,5-Tetrahydrodipicolinate + NAD+ + H2O <=> (2S,4S)-4-Hydroxy-2,3,4,5-tetrahydrodipicolinate + NADH + H+ (R04198, EC 1.17.1.8). Catalysed by 4-hydroxy-tetrahydrodipicolinate reductase: dapB (AB6B37_15850).
  (2S,4S)-4-Hydroxy-2,3,4,5-tetrahydrodipicolinate => 2,3,4,5-Tetrahydrodipicolinate. 2,3,4,5-Tetrahydrodipicolinate + NADP+ + H2O <=> (2S,4S)-4-Hydroxy-2,3,4,5-tetrahydrodipicolinate + NADPH + H+ (R04199, EC 1.17.1.8). Catalysed by 4-hydroxy-tetrahydrodipicolinate reductase: dapB.
